# Protein modification > phosphorylation > CMGC protein kinase superfamily > protein kinase (RCK)

Organism: Helianthus annuus
Source: MapMan bin assignment (PLAZA 5.0)

Genes assigned to this bin (30):
- HanXRQChr01g0010221
- HanXRQChr01g0010271
- HanXRQChr01g0010291
- HanXRQChr01g0010301
- HanXRQChr01g0010321
- HanXRQChr01g0010341
- HanXRQChr01g0010351
- HanXRQChr01g0010761
- HanXRQChr01g0010771
- HanXRQChr01g0010781
- HanXRQChr01g0010791
- HanXRQChr03g0081221
- HanXRQChr03g0081391
- HanXRQChr04g0108301
- HanXRQChr05g0148971
- HanXRQChr08g0226701
- HanXRQChr11g0351401
- HanXRQChr13g0411961
- HanXRQChr14g0435671
- HanXRQChr14g0435691
- HanXRQChr14g0435701
- HanXRQChr14g0436451
- HanXRQChr14g0436461
- HanXRQChr14g0436471
- HanXRQChr14g0436581
- HanXRQChr14g0436591
- HanXRQChr14g0436601
- HanXRQChr14g0436801
- HanXRQChr14g0436821
- HanXRQChr14g0436831

Identifier: 18.4.3.7
Parent bin: Protein modification > phosphorylation > CMGC protein kinase superfamily
